L-lysine biosynthesis via DAP pathway in Pontixanthobacter gangjinensis

Class: Amino-acid biosynthesis. Proteins placed by automatic annotation (unreviewed entries).

Sub-pathway: (S)-tetrahydrodipicolinate from L-aspartate
Step 1 of 4: aspartate kinase (EC 2.7.2.4). Genes: GRI36_00760 (A0A6I4SJU2)
  L-aspartate + ATP = 4-phospho-L-aspartate + ADP [RHEA:23776]
Step 2 of 4: aspartate-semialdehyde dehydrogenase (EC 1.2.1.11). Genes: asd (GRI36_07735, A0A6I4SNQ6)
  L-aspartate 4-semialdehyde + phosphate + NADP(+) = 4-phospho-L-aspartate + NADPH + H(+) [RHEA:24284]
Step 3 of 4: 4-hydroxy-tetrahydrodipicolinate synthase (EC 4.3.3.7). Genes: dapA (GRI36_07415, A0A6I4SNI9)
  L-aspartate 4-semialdehyde + pyruvate = (2S,4S)-4-hydroxy-2,3,4,5-tetrahydrodipicolinate + H2O + H(+) [RHEA:34171]
Step 4 of 4: 4-hydroxy-tetrahydrodipicolinate reductase (EC 1.17.1.8). Genes: dapB (GRI36_04090, A0A6I4SLL9)
  (S)-2,3,4,5-tetrahydrodipicolinate + NADP(+) + H2O = (2S,4S)-4-hydroxy-2,3,4,5-tetrahydrodipicolinate + NADPH + H(+) [RHEA:35331]
  (S)-2,3,4,5-tetrahydrodipicolinate + NAD(+) + H2O = (2S,4S)-4-hydroxy-2,3,4,5-tetrahydrodipicolinate + NADH + H(+) [RHEA:35323]

Sub-pathway: LL-2,6-diaminopimelate from (S)-tetrahydrodipicolinate (succinylase route)
Step 1 of 3: 2,3,4,5-tetrahydropyridine-2,6-dicarboxylate N-succinyltransferase (EC 2.3.1.117). Genes: dapD (GRI36_05060, A0A6I4SM69)
  (S)-2,3,4,5-tetrahydrodipicolinate + succinyl-CoA + H2O = (S)-2-succinylamino-6-oxoheptanedioate + CoA [RHEA:17325]
Step 3 of 3: succinyl-diaminopimelate desuccinylase (EC 3.5.1.18). Genes: dapE (GRI36_04080, A0A6I4SK84)
  N-succinyl-(2S,6S)-2,6-diaminopimelate + H2O = (2S,6S)-2,6-diaminopimelate + succinate [RHEA:22608]

Sub-pathway: DL-2,6-diaminopimelate from LL-2,6-diaminopimelate
Step 1 of 1: diaminopimelate epimerase (EC 5.1.1.7). Genes: dapF (GRI36_10555, A0A6I4SS41)
  (2S,6S)-2,6-diaminopimelate = meso-2,6-diaminopimelate [RHEA:15393]

Sub-pathway: L-lysine from DL-2,6-diaminopimelate
Step 1 of 1: diaminopimelate decarboxylase (EC 4.1.1.20). Genes: lysA (GRI36_06240, A0A6I4SNR9)
  meso-2,6-diaminopimelate + H(+) = L-lysine + CO2 [RHEA:15101]
